Chorismate biosynthesis in Methylocaldum marinum

Class: Metabolic intermediate biosynthesis. Proteins placed by automatic annotation (unreviewed entries).

Sub-pathway: chorismate from D-erythrose 4-phosphate and phosphoenolpyruvate
Step 1 of 7: 3-deoxy-7-phosphoheptulonate synthase (EC 2.5.1.54). Genes: sS8_2914 (A0A250KYJ4)
  D-erythrose 4-phosphate + phosphoenolpyruvate + H2O = 7-phospho-2-dehydro-3-deoxy-D-arabino-heptonate + phosphate [RHEA:14717]
Step 2 of 7: 3-dehydroquinate synthase (EC 4.2.3.4). Genes: aroB (sS8_5323, A0A250KZY5)
  7-phospho-2-dehydro-3-deoxy-D-arabino-heptonate = 3-dehydroquinate + phosphate [RHEA:21968]
Step 3 of 7: 3-dehydroquinate dehydratase (EC 4.2.1.10). Genes: aroQ (sS8_2439, A0A250KTW0)
  3-dehydroquinate = 3-dehydroshikimate + H2O [RHEA:21096]
Step 4 of 7: shikimate dehydrogenase (NADP(+)) (EC 1.1.1.25). Genes: aroE (sS8_4618, A0A250KY01)
  shikimate + NADP(+) = 3-dehydroshikimate + NADPH + H(+) [RHEA:17737]
Step 5 of 7: shikimate kinase (EC 2.7.1.71). Genes: aroK (sS8_5322, A0A250L075)
  shikimate + ATP = 3-phosphoshikimate + ADP + H(+) [RHEA:13121]
Step 6 of 7: 3-phosphoshikimate 1-carboxyvinyltransferase (EC 2.5.1.19). Genes: aroA (sS8_2754, A0A250KY35)
  3-phosphoshikimate + phosphoenolpyruvate = 5-O-(1-carboxyvinyl)-3-phosphoshikimate + phosphate [RHEA:21256]
Step 7 of 7: chorismate synthase (EC 4.2.3.5). Genes: aroC (sS8_2060, A0A250KQR7)
  5-O-(1-carboxyvinyl)-3-phosphoshikimate = chorismate + phosphate [RHEA:21020]
